Organism: Syphacia muris. Proteins placed by automatic annotation (unreviewed entries).

Sub-pathway: deamido-NAD(+) from nicotinate D-ribonucleotide
Step 1 of 1: nicotinate-nucleotide adenylyltransferase (EC 2.7.7.18); nicotinamide-nucleotide adenylyltransferase (EC 2.7.7.1). Genes: A0A0N5AA60
  nicotinate beta-D-ribonucleotide + ATP + H(+) = deamido-NAD(+) + diphosphate [RHEA:22860]
  beta-nicotinamide D-ribonucleotide + ATP + H(+) = diphosphate + NAD(+) [RHEA:21360]

Sub-pathway: nicotinamide D-ribonucleotide from 5-phospho-alpha-D-ribose 1-diphosphate and nicotinamide
Step 1 of 1: nicotinamide phosphoribosyltransferase (EC 2.4.2.12). Genes: A0A0N5AJ24
  beta-nicotinamide D-ribonucleotide + diphosphate = 5-phospho-alpha-D-ribose 1-diphosphate + nicotinamide + H(+) [RHEA:16149]

Sub-pathway: quinolinate from L-kynurenine
Step 2 of 3: kynureninase (EC 3.7.1.3). Genes: A0A0N5AWH2
  3-hydroxy-L-kynurenine + H2O = 3-hydroxyanthranilate + L-alanine + H(+) [RHEA:25143]
  L-kynurenine + H2O = anthranilate + L-alanine + H(+) [RHEA:16813]

Pathway: NAD(+) biosynthesis (cofactor biosynthesis) in Syphacia muris.
